Organism: Litorilituus sediminis. Proteins placed by automatic annotation (unreviewed entries).

Sub-pathway: UDP-N-acetyl-alpha-D-glucosamine from N-acetyl-alpha-D-glucosamine 1-phosphate
Step 1 of 1: UDP-N-acetylglucosamine diphosphorylase (EC 2.7.7.23); glucosamine-1-phosphate N-acetyltransferase (EC 2.3.1.157). Genes: glmU (EMK97_11275, A0A4P6P4F7)
  N-acetyl-alpha-D-glucosamine 1-phosphate + UTP + H(+) = UDP-N-acetyl-alpha-D-glucosamine + diphosphate [RHEA:13509]
  alpha-D-glucosamine 1-phosphate + acetyl-CoA = N-acetyl-alpha-D-glucosamine 1-phosphate + CoA + H(+) [RHEA:13725]

Pathway: UDP-N-acetyl-alpha-D-glucosamine biosynthesis (nucleotide-sugar biosynthesis) in Litorilituus sediminis.
